Protein homeostasis > ubiquitin-proteasome system > ubiquitin-fold protein conjugation > Cullin-based ubiquitylation complexes > CUL4-DDB1 E3 ubiquitin ligase complexes > scaffold component CUL4
Acer truncatum, MapMan bin assignment (PLAZA 5.0)

Identifier: 19.2.2.8.3.1
Parent bin: Protein homeostasis > ubiquitin-proteasome system > ubiquitin-fold protein conjugation > Cullin-based ubiquitylation complexes > CUL4-DDB1 E3 ubiquitin ligase complexes

Genes assigned to this bin (1):
- Atru.chr10.1215
